A KEGG organism pathway
Organism: Candidatus Portiera aleyrodidarum BT-B-HRs (Prokaryotes > Bacteria > other Gammaproteobacteria > Portiera)
The steps and any description are KEGG's general ones. This genome's genes are matched to them by orthology.

Genes:
dnaB (B186_130): replicative DNA helicase [K02314; EC 5.6.2.3]
dnaE (B186_179): DNA polymerase III subunit alpha [K02337; EC 2.7.7.7]

This pathway is DNA replication - Candidatus Portiera aleyrodidarum BT-B-HRs.
KEGG pathway ple03030
Class: Genetic Information Processing > Replication and repair
